One subsystem of Gemmobacter-aquarius (paromita98/RECONSTRUCTION-OF-GENOME-SCALE-METABOLIC-MODEL), a genome-scale metabolic model of Paragemmobacter aquarius: 30 reactions and 16 genes.

1. hydrogen-peroxide:hydrogen-peroxide oxidoreductase, EC 1.11.1.6, 1.11.1.21
   2 H2O2 => 2 H2O + O2  (cytosol)
   Genes: NZ_CP028919_1_191968_194004

2. 2,5-dioxopentanoate:NADP+ 5-oxidoreductase, EC 1.2.1.3, 1.1.1.70
   H2O + NADP + 2,5-Dioxopentanoate <=> 2 H+ + 2-Oxoglutarate + NADPH  (cytosol)
   Genes: NZ_CP028918_1_1433937_1432510 or NZ_CP028918_1_2025746_2024340 or NZ_CP028918_1_2453736_2452306 or NZ_CP028918_1_3376323_3377738 or NZ_CP028918_1_498098_499525 or NZ_CP028918_1_542245_540866 or NZ_CP028918_1_722600_724018

3. methanol:hydrogen-peroxide oxidoreductase, EC 1.11.1.6, 1.11.1.21
   H2O2 + Methanol => 2 H2O + Formaldehyde  (cytosol)
   Genes: NZ_CP028919_1_191968_194004

4. Acetaldehyde:NAD+ oxidoreductase, EC 1.2.1.3, 1.1.1.70
   H2O + NAD + Acetaldehyde => 2 H+ + NADH + Acetate  (cytosol)
   Genes: NZ_CP028918_1_1433937_1432510 or NZ_CP028918_1_2025746_2024340 or NZ_CP028918_1_2453757_2452324 or NZ_CP028918_1_3376323_3377738 or NZ_CP028918_1_498095_499534 or NZ_CP028918_1_542245_540866 or NZ_CP028918_1_722576_724012

5. Acetate:CoA ligase (AMP-forming), EC 6.2.1.1
   ATP + CoA + Acetate => PPi + H+ + AMP + Acetyl-CoA  (cytosol)
   Genes: NZ_CP028918_1_2774132_2775970 or NZ_CP028918_1_3220655_3218724

6. ATP:acetate adenylyltransferase, EC 6.2.1.1
   ATP + Acetate => PPi + Acetyl adenylate  (cytosol)
   Genes: NZ_CP028918_1_2774132_2775970 or NZ_CP028918_1_3220655_3218724

7. acetyl adenylate:CoA acetyltransferase, EC 6.2.1.1
   CoA + Acetyl adenylate => H+ + AMP + Acetyl-CoA  (cytosol)
   Genes: NZ_CP028918_1_2774132_2775970 or NZ_CP028918_1_3220655_3218724

8. 3-aminopropanal:NAD+ oxidoreductase, EC 1.2.1.19, 1.5.1.35
   2 H+ + NADH + beta-Alanine <=> H2O + NAD + 3-Aminopropanal  (cytosol)
   Genes: NZ_CP028918_1_1433937_1432510 or NZ_CP028918_1_2025746_2024340 or NZ_CP028918_1_2453757_2452324 or NZ_CP028918_1_3376323_3377738 or NZ_CP028918_1_498095_499534 or NZ_CP028918_1_542245_540866 or NZ_CP028918_1_722576_724012

9. D-Glyceraldehyde:NAD+ oxidoreductase, EC 1.2.1.3, 1.1.1.70
   H2O + NAD + D-Glyceraldehyde => 2 H+ + NADH + Glycerate  (cytosol)
   Genes: NZ_CP028918_1_2025746_2024340 or NZ_CP028918_1_2453757_2452324 or NZ_CP028918_1_3376323_3377738 or NZ_CP028918_1_498095_499534 or NZ_CP028918_1_542245_540866 or NZ_CP028918_1_722600_724018

10. 4-Aminobutyraldehyde:NAD+ oxidoreductase, EC 1.2.1.3, 1.1.1.70
   H2O + NADP + 4-Aminobutanal => 2 H+ + NADPH + GABA  (cytosol)
   Genes: NZ_CP028918_1_2025746_2024340 or NZ_CP028918_1_2453757_2452324 or NZ_CP028918_1_3376323_3377738 or NZ_CP028918_1_498095_499534 or NZ_CP028918_1_542245_540866 or NZ_CP028918_1_722600_724018

11. 4-aminobutanal:NAD+ 1-oxidoreductase, EC 1.2.1.19, 1.5.1.35
   H2O + NAD + 4-Aminobutanal => 2 H+ + NADH + GABA  (cytosol)
   Genes: NZ_CP028918_1_1433937_1432510 or NZ_CP028918_1_2025746_2024340 or NZ_CP028918_1_2453757_2452324 or NZ_CP028918_1_3376323_3377738 or NZ_CP028918_1_498095_499534 or NZ_CP028918_1_542245_540866 or NZ_CP028918_1_722600_724018

12. Hydorogen-peroxide:hydrogen-peroxide oxidoreductase, EC 1.11.1.6
   3 O2 + 2 3-Hydroxyanthranilate => 3 H2O2 + Cinnavalininate  (cytosol)
   Genes: NZ_CP028919_1_191968_194004

13. Indole-3-acetaldehyde:NAD+ oxidoreductase, EC 1.2.1.3, 1.1.1.70
   H2O + NAD + Indoleacetaldehyde <=> 2 H+ + NADH + Indoleacetate  (cytosol)
   Genes: NZ_CP028918_1_2025746_2024340 or NZ_CP028918_1_2453757_2452324 or NZ_CP028918_1_3376323_3377738 or NZ_CP028918_1_498095_499534 or NZ_CP028918_1_542245_540866 or NZ_CP028918_1_722600_724018

14. 2-Propyn-1-al:NAD+ oxidoreductase, EC 1.2.1.3, 1.1.1.70
   H2O + NAD + 2-Propyn-1-al <=> 2 H+ + NADH + Propynoate  (cytosol)
   Genes: NZ_CP028918_1_2025746_2024340 or NZ_CP028918_1_2453757_2452324 or NZ_CP028918_1_3376323_3377738 or NZ_CP028918_1_498095_499534 or NZ_CP028918_1_542245_540866 or NZ_CP028918_1_722600_724018

15. D-Glucuronolactone:NAD+ oxidoreductase, EC 1.2.1.3, 1.1.1.70
   2 H2O + NAD + Glucurone => 3 H+ + NADH + D-Glucarate  (cytosol)
   Genes: NZ_CP028918_1_2025746_2024340 or NZ_CP028918_1_2453757_2452324 or NZ_CP028918_1_3376323_3377738 or NZ_CP028918_1_498095_499534 or NZ_CP028918_1_542245_540866 or NZ_CP028918_1_722600_724018

16. 4-Trimethylammoniobutanal:NAD+ 1-oxidoreductase, EC 1.2.1.47
   H2O + NAD + 4-Trimethylammoniobutanal <=> 2 H+ + NADH + gamma-butyrobetaine  (cytosol)
   Genes: NZ_CP028918_1_1433931_1432528 or NZ_CP028918_1_2025746_2024340 or NZ_CP028918_1_2453730_2452324 or NZ_CP028918_1_3376323_3377738 or NZ_CP028918_1_498095_499534 or NZ_CP028918_1_542245_540866 or NZ_CP028918_1_722600_724018

17. 3,4-Dihydroxyphenylacetaldehyde:NAD+ oxidoreductase, EC 1.2.1.3, 1.1.1.70
   H2O + NAD + Protocatechuatealdehyde <=> 2 H+ + NADH + Homoprotocatechuate  (cytosol)
   Genes: NZ_CP028918_1_1433937_1432510 or NZ_CP028918_1_2025746_2024340 or NZ_CP028918_1_2453757_2452324 or NZ_CP028918_1_3376323_3377738 or NZ_CP028918_1_498080_499537 or NZ_CP028918_1_542245_540866 or NZ_CP028918_1_722600_724018

18. (S)-Methylmalonate semialdehyde:NAD+ oxidoreductase, EC 1.2.1.3, 1.1.1.70
   H2O + NAD + 3-Oxo-2-methylpropanoate <=> 2 H+ + NADH + Methylmalonate  (cytosol)
   Genes: NZ_CP028918_1_2025746_2024340 or NZ_CP028918_1_2453757_2452324 or NZ_CP028918_1_3376323_3377738 or NZ_CP028918_1_498095_499534 or NZ_CP028918_1_542245_540866 or NZ_CP028918_1_722600_724018

19. Imidazole acetaldehyde:NAD+ oxidoreductase, EC 1.2.1.3, 1.1.1.70
   H2O + NAD + Imidazole acetaldehyde <=> 2 H+ + NADH + 4-Imidazoleacetate  (cytosol)
   Genes: NZ_CP028918_1_2025746_2024340 or NZ_CP028918_1_2453757_2452324 or NZ_CP028918_1_3376323_3377738 or NZ_CP028918_1_498095_499534 or NZ_CP028918_1_542245_540866 or NZ_CP028918_1_722600_724018

20. 3alpha,7alpha-Dihydroxy-5beta-cholestan-26-al:NAD+ oxidoreductase, EC 1.2.1.3, 1.1.1.70
   H2O + NAD + 3alpha,7alpha-Dihydroxy-5beta-cholestan-26-al <=> 2 H+ + NADH + 3alpha,7alpha-Dihydroxy-5beta-cholestanate  (cytosol)
   Genes: NZ_CP028918_1_2025746_2024340 or NZ_CP028918_1_2453757_2452324 or NZ_CP028918_1_3376323_3377738 or NZ_CP028918_1_498095_499534 or NZ_CP028918_1_542245_540866 or NZ_CP028918_1_722600_724018

21. 3,4-Dihydroxymandelaldehyde:NAD+ oxidoreductase, EC 1.2.1.3, 1.1.1.70
   H2O + NAD + 3,4-Dihydroxymandelaldehyde <=> 2 H+ + NADH + Dihydroxymandelic acid  (cytosol)
   Genes: NZ_CP028918_1_1433937_1432510 or NZ_CP028918_1_2025746_2024340 or NZ_CP028918_1_2453757_2452324 or NZ_CP028918_1_3376323_3377738 or NZ_CP028918_1_498095_499534 or NZ_CP028918_1_542245_540866 or NZ_CP028918_1_722576_724012

22. 3-Methoxy-4-hydroxyphenylglycolaldehyde:NAD+ oxidoreductase, EC 1.2.1.3, 1.1.1.70
   H2O + NAD + 3-Methoxy-4-hydroxyphenylglycolaldehyde <=> 2 H+ + NADH + Vanillylmandelic acid  (cytosol)
   Genes: NZ_CP028918_1_1433937_1432510 or NZ_CP028918_1_2025746_2024340 or NZ_CP028918_1_2453757_2452324 or NZ_CP028918_1_3376323_3377738 or NZ_CP028918_1_498095_499534 or NZ_CP028918_1_542245_540866 or NZ_CP028918_1_722576_724012

23. 5-Hydroxyindoleacetaldehyde:NAD+ oxidoreductase, EC 1.2.1.3, 1.1.1.70
   H2O + NAD + 5-Hydroxyindoleacetaldehyde <=> 2 H+ + NADH + 5-Hydroxyindoleacetate  (cytosol)
   Genes: NZ_CP028918_1_2025746_2024340 or NZ_CP028918_1_2453757_2452324 or NZ_CP028918_1_3376323_3377738 or NZ_CP028918_1_498095_499534 or NZ_CP028918_1_542245_540866 or NZ_CP028918_1_722600_724018

24. N4-Acetylaminobutanal:NAD+ oxidoreductase, EC 1.2.1.3, 1.1.1.70
   H2O + NAD + N4-Acetylaminobutanal <=> 2 H+ + NADH + 4-Acetamidobutanoate  (cytosol)
   Genes: NZ_CP028918_1_2025746_2024340 or NZ_CP028918_1_2453757_2452324 or NZ_CP028918_1_3376323_3377738 or NZ_CP028918_1_498095_499534 or NZ_CP028918_1_542245_540866 or NZ_CP028918_1_722600_724018

25. Chloroacetaldehyde:NAD+ oxidoreductase, EC 1.2.1.3, 1.1.1.70
   H2O + NAD + 2-Chloroethanal <=> 2 H+ + NADH + Chloroacetic acid  (cytosol)
   Genes: NZ_CP028918_1_2025746_2024340 or NZ_CP028918_1_2453757_2452324 or NZ_CP028918_1_3376323_3377738 or NZ_CP028918_1_498095_499534 or NZ_CP028918_1_542245_540866 or NZ_CP028918_1_722600_724018

26. Aldehyde:NAD+ oxidoreductase, EC 1.2.1.3, 1.1.1.70
   H2O + NAD + Perillaldehyde <=> 2 H+ + NADH + Perillic acid  (cytosol)
   Genes: NZ_CP028918_1_2025746_2024340 or NZ_CP028918_1_2453757_2452324 or NZ_CP028918_1_3376323_3377738 or NZ_CP028918_1_498095_499534 or NZ_CP028918_1_542245_540866 or NZ_CP028918_1_722600_724018

27. 1-octanal dehydrogenase (NAD+), EC 1.2.1.3, 1.1.1.70
   H2O + NAD + octanal <=> 2 H+ + NADH + octanoate  (cytosol)
   Genes: NZ_CP028918_1_2025746_2024340 or NZ_CP028918_1_2453757_2452324 or NZ_CP028918_1_3376323_3377738 or NZ_CP028918_1_498095_499534 or NZ_CP028918_1_542245_540866 or NZ_CP028918_1_722600_724018

28. fatty aldehyde dehydrogenase, EC 1.2.1.3, 1.1.1.70
   H2O + NAD + 1-Octanal <=> 2 H+ + NADH + octanoate  (cytosol)
   Genes: NZ_CP028918_1_2025746_2024340 or NZ_CP028918_1_2453757_2452324 or NZ_CP028918_1_3376323_3377738 or NZ_CP028918_1_498095_499534 or NZ_CP028918_1_542245_540866 or NZ_CP028918_1_722600_724018

29. Hydorogen-peroxide:hydrogen-peroxide oxidoreductase, EC 1.11.1.6, 1.11.1.21
   4 O2 + 2 3-Hydroxyanthranilate => 2 H+ + 2 H2O2 + 2 O2- + Cinnavalininate  (cytosol)
   Genes: NZ_CP028919_1_191968_194004

30. 3-Butyn-1-al:NAD+ oxidoreductase, EC 1.2.1.3, 1.1.1.70
   H2O + NAD + 3-Butyn-1-al <=> 2 H+ + NADH + 3-Butynoate  (cytosol)
   Genes: NZ_CP028918_1_2025746_2024340 or NZ_CP028918_1_2453757_2452324 or NZ_CP028918_1_3376323_3377738 or NZ_CP028918_1_498095_499534 or NZ_CP028918_1_542245_540866 or NZ_CP028918_1_722600_724018

Subsystem: ethanol degradation IV